# RNA processing > RNA 3'-end processing

Organism: Oryza alta
Source: MapMan bin assignment (PLAZA 5.0)

RNA processing > RNA 3'-end processing > mRNA polyadenylation (64):
GWHGAZTO004529, GWHGAZTO006942, GWHGAZTO008655, GWHGAZTO010691, GWHGAZTO013858, GWHGAZTO015553, GWHGAZTO017187, GWHGAZTO017188, GWHGAZTO017279, GWHGAZTO020891, GWHGAZTO023704, GWHGAZTO026448, GWHGAZTO026744, GWHGAZTO028595, GWHGAZTO028596, GWHGAZTO031150, GWHGAZTO032181, GWHGAZTO035684, GWHGAZTO037549, GWHGAZTO038313, GWHGAZTO039306, GWHGAZTO046138, GWHGAZTO046987, GWHGAZTO048398, GWHGAZTO049089,
GWHGAZTO051231, GWHGAZTO051927, GWHGAZTO052788, GWHGAZTO052819, GWHGAZTO052820, GWHGAZTO056892, GWHGAZTO059279, GWHGAZTO060996, GWHGAZTO062848, GWHGAZTO065771, GWHGAZTO067280, GWHGAZTO067281, GWHGAZTO068898, GWHGAZTO069000, GWHGAZTO072505, GWHGAZTO073743, GWHGAZTO073894, GWHGAZTO076357, GWHGAZTO076638, GWHGAZTO077503, GWHGAZTO078155, GWHGAZTO080840, GWHGAZTO081303, GWHGAZTO081357, GWHGAZTO084619,
GWHGAZTO086403, GWHGAZTO087076, GWHGAZTO088010, GWHGAZTO088868, GWHGAZTO093147, GWHGAZTO093192, GWHGAZTO093788, GWHGAZTO094961, GWHGAZTO095735, GWHGAZTO097662, GWHGAZTO098344, GWHGAZTO099177, GWHGAZTO099209, GWHGAZTO099210

RNA processing > RNA 3'-end processing > snRNA maturation (10):
GWHGAZTO001461, GWHGAZTO052927, GWHGAZTO062829, GWHGAZTO001838, GWHGAZTO010653, GWHGAZTO041605, GWHGAZTO023032, GWHGAZTO023410, GWHGAZTO023033, GWHGAZTO077503

Identifier: 16.3
Parent bin: RNA processing
Child terms with annotated genes: RNA processing > RNA 3'-end processing > mRNA polyadenylation (64); RNA processing > RNA 3'-end processing > snRNA maturation (10)
